Organism: Podospora anserina S mat+. Proteins placed by automatic annotation (unreviewed entries).

Sub-pathway: prephenate from chorismate
Step 1 of 1: chorismate mutase (EC 5.4.99.5). Genes: A0A090CVL6
  chorismate = prephenate [RHEA:13897]

Pathway: prephenate biosynthesis (metabolic intermediate biosynthesis) in Podospora anserina S mat+.
